xyloglucan biosynthesis

Organism: Theobroma cacao
Source: CocoaCyc enzyme list, placed on PMN pathways by enzyme name (computationally predicted pathway/genome database)

Identifier: PWY-5936
Pathway class: Polysaccharide Biosynthesis
Evidence in the reference record: experimental
References: PMID 17011813, 12837954, 12032363

Summary (from the reference record of this pathway):
General Background Xyloglucan is the major component of the hemicellulose in cell walls of dicotyledon type I and non-graminaceous monocotyledons plants. It also exists in some seeds of trees growing in the tropical zone. Xyloglucan interacts with cellulose microfibrils via hydrogen bonds to form a structural network that is assumed to play a key role in cell wall integrity. Cross-linking between the xyloglucan chains is a major factor in the stability of the resulting three-dimensional matrix. Xyloglucan has a backbone of β-1,4-linked glucose residues, most of which are substituted in C-6 by α-D-xylosyl residues [PMID 8252539]. Some of the xylosyl residues are further substituted by (1,2)-β-D-galactosyl residues, and some of the galactosyl residues are capped by (1,2)-α-L-fucose [PMID 12837954, 17011813]. A common terminology uses G for basic non-substituted glucosyl units within a xylosylglycan, X for glucose residues substituted by α-D-xylose, L for glucose residues substituted by α-D-xylose and β-D-galactose, and F for glucose residues substituted by α-D-xylose, β-D-galactose and α-L-fucose. Fucosyl residues are typically absent from seed xyloglucans but present on the xyloglucans in the vegatative portions of the same plant. Most xylosylglucans consist of repeating heptasaccharide XXXG units. The average molecular weight of xyloglucan is more than 50 000. About This Pathway The biosynthesis of xyloglucan is still not well understood. It is well established that xyloglucan is assembled within Golgi stacks and transported in Golgi-derived vesicles to the cell wall. The glucan synthase that is involved in xyloglucan synthesis is likely encoded by AT3G28180 gene, characterized from Nasturtium and Arabidopsis [PMID 17488821]. Three xyloglucan 6-xylosyltransferase enzymes that catalyze the transfer of xylose from UDP-α-D-xylose onto β(1,4)-linked glucan chains have been reported from Arabidopsis thaliana [PMID 12032363, 16982611, 18557833]. Two of the enzymes (AT3G62720 and AT4G02500) were shown to preferentially add one xylose to unsubstituted glucans at the second position from the non-reducing end. When using cellohexaose (GGGGGG), the preferred substrate, the enzymes produced mostly GGXGGG, with GGXXGG also formed after long incubations with a high substrate ratio [PMID 16982611]. While the activity of the third enzyme, AT1G74380, has not been well characterized, it has been shown that a mutant lacking it shows a reduced xyloglucan content [PMID 18557833]. A xyloglucan galactosyltransferase (AT2G20370) that attaches an α-L-D-galactose residue specifically to the third xylose residue within the XXXG core structure has been reported from Arabidopsis [PMID 12837954]. Other galactosyltransferases may be necessary for galactosylation of other opsitions [PMID 15020758]. Finally, the Arabidopsis xyloglucan α-1,2-fucosyltransferase (AT2G03220) that attaches an α-L-fucose residue to the third xylose residue within the XXXG core structure has been identified and characterized [PMID 11854459].

Reactions in order:
1. UDP-α-D-glucose + a 1,4-β-D-glucan => a 1,4-β-D-glucan + UDP (EC 2.4.1.168; RXN-12419)
   no enzyme is linked to this step in the database
2. a 1,4-β-D-glucan + UDP-α-D-xylose => a GXGG xylogulcan + UDP (EC 2.4.2.39; RXN-9461)
   enzyme: xyloglucan 6-xylosyltransferase, encoded by Thecc.01G297400, Thecc.01G215000, Thecc.03G094100, Thecc.01G074200, Thecc.08G083600, Thecc.04G004600, Thecc.04G284800, Thecc.09G009300
3. a GXGG xylogulcan + 2 UDP-α-D-xylose => an XXXG xylogulcan + 2 UDP + 2 H+ (EC 2.4.2.39; RXN-12415)
   enzyme: xyloglucan 6-xylosyltransferase, encoded by Thecc.01G297400, Thecc.01G215000, Thecc.03G094100, Thecc.01G074200, Thecc.08G083600, Thecc.04G004600, Thecc.04G284800, Thecc.09G009300
4. UDP-α-D-galactose + an XXXG xylogulcan => an XXLG xylogulcan + UDP (RXN-9462)
   enzyme: xyloglucan galactosyltransferase, encoded by Thecc.01G249600, Thecc.02G012900, Thecc.09G320100, Thecc.03G277300, Thecc.03G163600, Thecc.03G256600, Thecc.04G187900, Thecc.04G194000, Thecc.04G194100
5. UDP-α-D-galactose + an XXLG xylogulcan => an XLLG xylogulcan + UDP (RXN-12418)
   no enzyme is linked to this step in the database
6. GDP-β-L-fucose + an XLLG xylogulcan => an XLFG xylogulcan + GDP + H+ (EC 2.4.1; RXN-9463)
   no enzyme is linked to this step in the database

Genes (17): Thecc.01G297400, Thecc.01G215000, Thecc.03G094100, Thecc.01G074200, Thecc.08G083600, Thecc.04G004600, Thecc.04G284800, Thecc.09G009300, Thecc.01G249600, Thecc.02G012900, Thecc.09G320100, Thecc.03G277300, Thecc.03G163600, Thecc.03G256600, Thecc.04G187900, Thecc.04G194000, Thecc.04G194100
